Solute transport > carrier-mediated transport > APC superfamily > AAAP family > auxin transporter (AUX/LAX)
Eucalyptus grandis, MapMan bin assignment (PLAZA 5.0)

Identifier: 24.2.3.4.5
Parent bin: Solute transport > carrier-mediated transport > APC superfamily > AAAP family

Genes assigned to this bin (5):
LOC104454384, LOC104453418, LOC104420700, LOC104426386, LOC104450480
